DNA replication in Saccharomyces pastorianus

Class: Genetic information processing. Proteins placed by automatic annotation (unreviewed entries).

Member: ribonucleoside-diphosphate reductase (EC 1.17.4.1). Genes: RNR1_1 (GRS66_001407, A0A6C1DQL9), RNR3_1 (GRS66_002474, A0A6C1DTF7), RNR1_2 (GRS66_007124, A0A6C1E6N7), RNR3_2 (GRS66_008411, A0A6C1E980)
  a 2'-deoxyribonucleoside 5'-diphosphate + [thioredoxin]-disulfide + H2O = a ribonucleoside 5'-diphosphate + [thioredoxin]-dithiol [RHEA:23252]
